EPH-Ephrin signaling

Organism: Saccharomyces cerevisiae
Source: Reactome R-SCE-2682334; GO: ephrin receptor signaling pathway (GO:0048013)

Inferred computationally, by protein orthology, from the curated human pathway; names of forms and residue numbers follow that pathway's proteins.

Evidence (PubMed): 17299456, 22120527, 15223333, 18281458, 17143272, 14699416, 12496762, 11136979

Part of: Axon guidance
Child pathways:
- EPHB-mediated forward signaling

Participating genes (sub-pathways included) (4): CLA4, RHO5, SKM1, STE20